# Lysine degradation - Burkholderia ambifaria AMMD
KEGG pathway bam00310
Organism: Burkholderia ambifaria AMMD (Prokaryotes > Bacteria > Betaproteobacteria > Burkholderia)
Genes are placed on KEGG's reference pathway by orthology. The organism may not use every step.
Class: Metabolism > Amino acid metabolism

Reactions:
  5-Oxopentanoate <=> Glutarate. 5-Oxopentanoate + NAD+ + H2O <=> Glutarate + NADH + H+ (R02401, EC 1.2.1.20). Catalysed by succinate-semialdehyde dehydrogenase / glutarate-semialdehyde dehydrogenase: Bamb_3830, Bamb_4712, Bamb_6346.
  Glutarate => Glutaryl-CoA. Glutarate + Succinyl-CoA <=> Glutaryl-CoA + Succinate (R13035, EC 2.8.3.-). Catalysed by glutaryl-CoA transferase: Bamb_1285.
  Glutaryl-CoA => Crotonoyl-CoA. Glutaryl-CoA + Electron-transferring flavoprotein <=> Crotonoyl-CoA + Reduced electron-transferring flavoprotein + CO2 (R02488, EC 1.3.8.6). Catalysed by glutaryl-CoA dehydrogenase: Bamb_0694.
  Crotonoyl-CoA => (S)-3-Hydroxybutanoyl-CoA. (S)-3-Hydroxybutanoyl-CoA <=> Crotonoyl-CoA + H2O (R03026, EC 4.2.1.17). Catalysed by enoyl-CoA hydratase: Bamb_0449.
  Acetoacetyl-CoA => Acetyl-CoA. 2 Acetyl-CoA <=> CoA + Acetoacetyl-CoA (R00238, EC 2.3.1.9). Catalysed by acetyl-CoA C-acetyltransferase: Bamb_1728, Bamb_2824, Bamb_5771, Bamb_5969.
  L-Lysine <=> D-Lysine (R00460, EC 5.1.1.10). Catalysed by amino-acid racemase: Bamb_2180.
  D-Lysine <=> 6-Amino-2-oxohexanoate (R13034). Catalysed by D-lysine oxidase: Bamb_0725, Bamb_4442.
  Delta1-Piperideine-2-carboxylate => L-Pipecolate. L-Pipecolate + NADP+ <=> Delta1-Piperideine-2-carboxylate + NADPH + H+ (R02203, EC 1.5.1.1, 1.5.1.21). Catalysed by delta1-piperideine-2-carboxylate reductase: Bamb_3547; 1-piperideine-2-carboxylate/1-pyrroline-2-carboxylate reductase [NAD(P)H]: Bamb_3766.
  L-2-Aminoadipate 6-semialdehyde <=> L-2-Aminoadipate (R13037). Catalysed by L-aminoadipate-semialdehyde dehydrogenase: Bamb_4630.
  (R)-2-Hydroxyglutarate <=> 2-Oxoglutarate (R13036, EC 1.1.-.-). Catalysed by (R)-2-hydroxyglutarate dehydrogenase: Bamb_6039.
  [Dihydrolipoyllysine-residue succinyltransferase] S-glutaryldihydrolipoyllysine => Glutaryl-CoA. Glutaryl-CoA + Enzyme N6-(dihydrolipoyl)lysine <=> CoA + [Dihydrolipoyllysine-residue succinyltransferase] S-glutaryldihydrolipoyllysine (R02571, EC 2.3.1.61). Catalysed by 2-oxoglutarate dehydrogenase E2 component (dihydrolipoamide succinyltransferase): Bamb_1391.
  Enzyme N6-(dihydrolipoyl)lysine => Enzyme N6-(lipoyl)lysine. Enzyme N6-(dihydrolipoyl)lysine + NAD+ <=> Enzyme N6-(lipoyl)lysine + NADH + H+ (R07618, EC 1.8.1.4). Catalysed by dihydrolipoyl dehydrogenase: Bamb_1126, Bamb_1392, Bamb_1974, Bamb_2172, Bamb_6503.
  D-Lysine <=> 6-Amino-2-oxohexanoate. D-Lysine + 2-Oxo acid <=> 6-Amino-2-oxohexanoate + D-Amino acid (R02851, EC 2.6.1.21). Catalysed by D-alanine transaminase: Bamb_2942.
  Delta1-Piperideine-2-carboxylate => L-Pipecolate. L-Pipecolate + NAD+ <=> Delta1-Piperideine-2-carboxylate + NADH + H+ (R02201, EC 1.5.1.1). Catalysed by 1-piperideine-2-carboxylate/1-pyrroline-2-carboxylate reductase [NAD(P)H]: Bamb_3766.
  4-Trimethylammoniobutanal => 4-Trimethylammoniobutanoate. 4-Trimethylammoniobutanal + NAD+ + H2O <=> 4-Trimethylammoniobutanoate + NADH + H+ (R03283, EC 1.2.1.3). Catalysed by aldehyde dehydrogenase (NAD+): Bamb_1682, Bamb_2463, Bamb_5214, Bamb_5845, Bamb_6096, Bamb_6363.
  4-Trimethylammoniobutanoate => Carnitine. 4-Trimethylammoniobutanoate + 2-Oxoglutarate + Oxygen <=> Carnitine + Succinate + CO2 (R02397, EC 1.14.11.1). Catalysed by gamma-butyrobetaine dioxygenase: Bamb_4455.
